A KEGG organism pathway
Organism: Sceloporus undulatus (fence lizard) (Eukaryotes > Animals > Reptiles > Squamata)
Derived from the reference map by orthology, which does not show that the pathway is active here.

Interactions and regulation (reference wiring, genes placed by orthology):
- Key: -> activation, -| inhibition, => induced expression, =| repressed expression, --- binding, -+- dissociation, ..> indirect effect, -/- lost interaction, ... state change.
- SPDYA/121915110 [SPDY] -> CDK1; CDK2
- Progesterone -> PGR
- PGR -> PIK3CB group (PIK3CB, PIK3CA, PIK3CD, PIK3R1, 121932579 [PIK3CA_B_D], 121928626 [PIK3R1_2_3]); MAPK9 group (MAPK9, MAPK10, MAPK14, MAPK13, MAPK11, MAPK12)
- GNAI3/GNAI1 -| ADCY2 group (ADCY2, ADCY3, ADCY4, ADCY5, ADCY6, ADCY7, ADCY8, ADCY9, 121933610 [ADCY1])
- ADCY2 group is linked to PRKACA/PRKACB via 3',5'-Cyclic AMP
- AURKA -> CPEB4 group (CPEB4, CPEB3, CPEB2, CPEB1) (phosphorylation)
- HSP90AA1/HSP90AB1 -> MOS
- MOS -> MAP2K1 (phosphorylation)
- MAP2K1 -> MAPK1/MAPK3 (phosphorylation)
- MAPK1/MAPK3 -> RPS6KA1 group (RPS6KA1, RPS6KA3, RPS6KA2, RPS6KA6) (phosphorylation)
- RPS6KA1 group -> BUB1 (phosphorylation)
- RPS6KA1 group -| PKMYT1 (phosphorylation)
- PKMYT1 -| CDK1 (phosphorylation)
- BUB1 ..> MAD1L1/MAD2L1/MAD2L2
- MAD1L1/MAD2L1/MAD2L2 -| FZR1
- FZR1 ..> ANAPC1 group (ANAPC1, ANAPC2, CDC27, ANAPC4, ANAPC5, ANAPC7, CDC23, ANAPC10, ANAPC11, CDC26, ANAPC13, ANAPC15, ANAPC16, 121926944 [APC6])
- PLK1 -> CDC25B/CDC25C/CDC25A (phosphorylation)
- CDC25B/CDC25C/CDC25A -> CDK1 (dephosphorylation)
- INS -> IGF1R
- IGF1R ..> PIK3CB group; KRAS/121935008 [KRAS]
- PIK3CB group is linked to AKT2/AKT3/AKT1 via Phosphatidylinositol-3,4,5-trisphosphate/1-Phosphatidyl-1D-myo-inositol 3,4-bisphosphate
- AKT2/AKT3/AKT1 -> PDE3B (phosphorylation)
- KRAS/121935008 [KRAS] -> BRAF/RAF1/ARAF
- IGF1 -> IGF1R
- CCNB1 --- CDK1

Genes:
- PIK3CB (121925257): phosphatidylinositol 4,5-bisphosphate 3-kinase catalytic subunit beta isoform isoform X1 [K00922; EC 2.7.1.153]
- PIK3CA (121925596): phosphatidylinositol 4,5-bisphosphate 3-kinase catalytic subunit alpha isoform [K00922; EC 2.7.1.153]
- 121932579: phosphatidylinositol-4,5-bisphosphate 3-kinase catalytic subunit alpha/beta/delta [K00922; EC 2.7.1.153]
- PIK3CD (121937300): phosphatidylinositol 4,5-bisphosphate 3-kinase catalytic subunit delta isoform [K00922; EC 2.7.1.153]
- CDK1 (121925732): cyclin-dependent kinase 1 [K02087; EC 2.7.11.22, 2.7.11.23]
- BUB1 (121923561): LOW QUALITY PROTEIN: mitotic checkpoint serine/threonine-protein kinase BUB1 [K02178; EC 2.7.11.1]
- CDK2 (121921419): cyclin-dependent kinase 2 [K02206; EC 2.7.11.22]
- MAD2L1 (121931809): mitotic spindle assembly checkpoint protein MAD2A [K02537]
- CPEB4 (121923602): cytoplasmic polyadenylation element-binding protein [K02602]
- CPEB3 (121926349): cytoplasmic polyadenylation element-binding protein [K02602]
- CPEB2 (121932147): cytoplasmic polyadenylation element-binding protein [K02602]
- CPEB1 (121935275): cytoplasmic polyadenylation element-binding protein [K02602]
- PIK3R1 (121923252): phosphatidylinositol 3-kinase regulatory subunit alpha isoform X1 [K02649]
- 121928626: phosphoinositide-3-kinase regulatory subunit alpha/beta/delta [K02649]
- ANAPC1 (121915629): LOW QUALITY PROTEIN: anaphase-promoting complex subunit 1 [K03348]
- ANAPC2 (121936325): anaphase-promoting complex subunit 2 [K03349]
- CDC27 (121934882): cell division cycle protein 27 homolog isoform X1 [K03350]
- ANAPC4 (121931474): anaphase-promoting complex subunit 4 isoform X1 [K03351]
- ANAPC5 (121916695): anaphase-promoting complex subunit 5 [K03352]
- 121926944: anaphase-promoting complex subunit 6 [K03353]
- ANAPC7 (121916722): anaphase-promoting complex subunit 7 isoform X1 [K03354]
- CDC23 (121922277): LOW QUALITY PROTEIN: cell division cycle protein 23 homolog [K03355]
- ANAPC10 (121931424): anaphase-promoting complex subunit 10 isoform X1 [K03357]
- ANAPC11 (121922358): anaphase-promoting complex subunit 11 [K03358]
- CDC26 (121937233): anaphase-promoting complex subunit CDC26 [K03359]
- FZR1 (121936222): fizzy-related protein homolog [K03364]
- HSP90AA1 (121925519): heat shock protein HSP 90-alpha [K04079]
- HSP90AB1 (121927409): heat shock protein HSP 90-beta [K04079]
- PRKACA (121921255): cAMP-dependent protein kinase catalytic subunit alpha isoform X1 [K04345; EC 2.7.11.11]
- PRKACB (121928556): cAMP-dependent protein kinase catalytic subunit beta isoform X1 [K04345; EC 2.7.11.11]
- BRAF (121930700): serine/threonine-protein kinase B-raf isoform X1 [K04365; EC 2.7.11.1]
- RAF1 (121921146): RAF proto-oncogene serine/threonine-protein kinase isoform X1 [K04366; EC 2.7.11.1]
- MOS (121929423): proto-oncogene serine/threonine-protein kinase mos [K04367; EC 2.7.11.1]
- MAP2K1 (121934449): dual specificity mitogen-activated protein kinase kinase 1 [K04368; EC 2.7.12.2]
- MAPK1 (121916521): mitogen-activated protein kinase 1 [K04371; EC 2.7.11.24]
- MAPK3 (121932739): mitogen-activated protein kinase 3 [K04371; EC 2.7.11.24]
- RPS6KA1 (121916121): ribosomal protein S6 kinase alpha-1 isoform X1 [K04373; EC 2.7.11.1]
- RPS6KA3 (121924994): ribosomal protein S6 kinase alpha-3 isoform X1 [K04373; EC 2.7.11.1]
- RPS6KA2 (121937279): ribosomal protein S6 kinase alpha-2 isoform X1 [K04373; EC 2.7.11.1]
- RPS6KA6 (121937350): ribosomal protein S6 kinase alpha-6 isoform X1 [K04373; EC 2.7.11.1]
- MAPK9 (121923830): mitogen-activated protein kinase 9 isoform X1 [K04440; EC 2.7.11.24]
- MAPK10 (121931541): mitogen-activated protein kinase 10 isoform X1 [K04440; EC 2.7.11.24]
- MAPK14 (121928200): mitogen-activated protein kinase 14 isoform X1 [K04441; EC 2.7.11.24]
- MAPK13 (121929971): mitogen-activated protein kinase 13 isoform X1 [K04441; EC 2.7.11.24]
- MAPK11 (121930696): mitogen-activated protein kinase 11 isoform X1 [K04441; EC 2.7.11.24]
- MAPK12 (121930697): mitogen-activated protein kinase 12 isoform X1 [K04441; EC 2.7.11.24]
- AKT2 (121915323): RAC-beta serine/threonine-protein kinase isoform X1 [K04456; EC 2.7.11.1]
- AKT3 (121919908): LOW QUALITY PROTEIN: RAC-gamma serine/threonine-protein kinase [K04456; EC 2.7.11.1]
- AKT1 (121934110): RAC-alpha serine/threonine-protein kinase [K04456; EC 2.7.11.1]
- INS (121918950): insulin [K04526]
- GNAI3 (121928281): guanine nucleotide-binding protein G(i) subunit alpha [K04630]
- GNAI1 (121931600): guanine nucleotide-binding protein G(i) subunit alpha [K04630]
- IGF1R (121933049): insulin-like growth factor 1 receptor [K05087; EC 2.7.10.1]
- IGF1 (121931902): insulin-like growth factor I isoform X1 [K05459]
- CDC25B (121931745): LOW QUALITY PROTEIN: M-phase inducer phosphatase 2 [K05866; EC 3.1.3.48]
- CDC25C (121922253): M-phase inducer phosphatase 3 isoform X1 [K05867; EC 3.1.3.48]
- CCNB1 (121921691): G2/mitotic-specific cyclin-B1 isoform X1 [K05868]
- CCNA1 (121926443): cyclin-A1 [K06627]
- CCNA2 (121932304): cyclin-A2 [K06627]
- PLK1 (121937470): serine/threonine-protein kinase PLK1 [K06631; EC 2.7.11.21]
- PKMYT1 (121934668): membrane-associated tyrosine- and threonine-specific cdc2-inhibitory kinase isoform X1 [K06633; EC 2.7.11.1]
- CDC25A (121935243): M-phase inducer phosphatase 1 [K06645; EC 3.1.3.48]
- MAD1L1 (121914214): mitotic spindle assembly checkpoint protein MAD1 isoform X1 [K06679]
- KRAS (121931822): GTPase KRas isoform X1 [K07827]
- 121935008: GTPase KRas [K07827]
- 121933610: adenylate cyclase 1 [K08041; EC 4.6.1.1]
- ADCY2 (121929529): adenylate cyclase 2 [K08042; EC 4.6.1.1]
- ADCY3 (121919215): adenylate cyclase 3 [K08043; EC 4.6.1.1]
- ADCY4 (121935289): adenylate cyclase 4 [K08044; EC 4.6.1.1]
- ADCY5 (121918960): adenylate cyclase 5 [K08045; EC 4.6.1.1]
- ADCY6 (121921728): adenylate cyclase 6 [K08046; EC 4.6.1.1]
- ADCY7 (121914489): adenylate cyclase 7 [K08047; EC 4.6.1.1]
- ADCY8 (121929803): adenylate cyclase 8 [K08048; EC 4.6.1.1]
- ADCY9 (121914170): adenylate cyclase 9 [K08049; EC 4.6.1.1]
- PGR (121925358): progesterone receptor [K08556]
- SPDYA (121914487): speedy [K08694]
- 121915110: speedy [K08694]
- STK10 (121922189): LOW QUALITY PROTEIN: serine/threonine-protein kinase 10 [K08837; EC 2.7.11.1]
- ARAF (121923177): serine/threonine-protein kinase A-Raf isoform X1 [K08845; EC 2.7.11.1]
- KIF22 (121932722): LOW QUALITY PROTEIN: kinesin-like protein KIF22 [K10403]
- AURKA (121928161): aurora kinase A [K11481; EC 2.7.11.1]
- ANAPC13 (121924761): anaphase-promoting complex subunit 13 [K12456]
- PDE3B (121915249): cGMP-inhibited 3',5'-cyclic phosphodiesterase B isoform X1 [K13296; EC 3.1.4.17]
- MAD2L2 (121936150): mitotic spindle assembly checkpoint protein MAD2B [K13728]
- CCNB2 (121932601): G2/mitotic-specific cyclin-B2 isoform X1 [K21770]
- CCNB3 (121936041): G2/mitotic-specific cyclin-B3 [K21771]
- ANAPC15 (121925685): anaphase-promoting complex subunit 15 isoform X1 [K25228]
- ANAPC16 (121925382): anaphase-promoting complex subunit 16 isoform X1 [K25229]

The pathway described above: Progesterone-mediated oocyte maturation - Sceloporus undulatus (fence lizard)
KEGG pathway sund04914
Class: Organismal Systems > Endocrine system
